# Cobalamin transport and metabolism - Mycolicibacter minnesotensis
KEGG pathway mmin04980
Organism: Mycolicibacter minnesotensis (Prokaryotes > Bacteria > Actinomycetota > Mycolicibacter)
The steps and any description are KEGG's general ones. This genome's genes are matched to them by orthology.
Class: Organismal Systems > Digestive system

## Interactions and regulation (reference wiring, genes placed by orthology)
- Key: -> activation, -| inhibition, => induced expression, =| repressed expression, --- binding, -+- dissociation, ..> indirect effect, -/- lost interaction, ... state change.
- MMIN_29120 [MMAB] -> Cob(II)alamin (binding/association)
- Cobamide coenzyme -> mutA/MMIN_38190 [MUT]
- Cobamide coenzyme --- MMIN_38180 [MMAA]
- MMIN_38180 [MMAA] --- mutA/MMIN_38190 [MUT]

## Genes
- MMIN_29120: Cob(I)yrinic acid a,c-diamide adenosyltransferase [K00798; EC 2.5.1.17]
- MMIN_38180: putative GTPase [K07588; EC 3.6.5.-]
- MMIN_38190: methylmalonyl-CoA mutase [K01847; EC 5.4.99.2]
- mutA (MMIN_38200): putative methylmalonyl-CoA mutase small subunit [K01847; EC 5.4.99.2]
- MMIN_34010: 5-methyltetrahydrofolate--homocysteine methyltransferase MetH [K00548; EC 2.1.1.13]
